Propanoate metabolism - Microbacterium albipurpureum
KEGG pathway malp00640
Organism: Microbacterium albipurpureum (Prokaryotes > Bacteria > Actinomycetota > Microbacterium)
Derived from the reference map by orthology, which does not show that the pathway is active here.
Class: Metabolism > Carbohydrate metabolism

Reactions
* Propanoyl-CoA <=> Propenoyl-CoA. Propanoyl-CoA + Oxygen <=> Propenoyl-CoA + Hydrogen peroxide (R12356, EC 1.3.3.6). Catalysed by acyl-CoA oxidase: QSU92_08230.
* Propenoyl-CoA <=> 3-Hydroxypropionyl-CoA. 3-Hydroxypropionyl-CoA <=> Propenoyl-CoA + H2O (R03045, EC 4.2.1.17). Catalysed by enoyl-CoA hydratase: QSU92_06285.
* 3-Oxopropanoate => Acetyl-CoA. 3-Oxopropanoate + CoA + NAD+ <=> Acetyl-CoA + CO2 + NADH + H+ (R00705, EC 1.2.1.18, 1.2.1.27). Catalysed by malonate-semialdehyde dehydrogenase (acetylating) / methylmalonate-semialdehyde dehydrogenase: QSU92_11200.
* 3-Oxopropanoate => Acetyl-CoA. 3-Oxopropanoate + CoA + NADP+ <=> Acetyl-CoA + CO2 + NADPH + H+ (R00706, EC 1.2.1.18). Catalysed by malonate-semialdehyde dehydrogenase (acetylating) / methylmalonate-semialdehyde dehydrogenase: QSU92_11200.
* Propanoyl-CoA => (S)-Methylmalonyl-CoA. ATP + Propanoyl-CoA + HCO3- <=> ADP + Orthophosphate + (S)-Methylmalonyl-CoA (R01859, EC 6.4.1.3). Catalysed by acetyl-CoA/propionyl-CoA/long-chain acyl-CoA carboxylase, biotin carboxylase, biotin carboxyl carrier protein: QSU92_14080.
* Oxaloacetate + Propanoyl-CoA <=> 2-Methylcitrate. 2-Methylcitrate + CoA <=> Propanoyl-CoA + Oxaloacetate + H2O (R00931, EC 2.3.3.5). Catalysed by 2-methylcitrate synthase: QSU92_06360.
* 2-Methylcitrate => (Z)-But-2-ene-1,2,3-tricarboxylate. 2-Methylcitrate <=> (Z)-But-2-ene-1,2,3-tricarboxylate + H2O (R04424, EC 4.2.1.79). Catalysed by 2-methylcitrate dehydratase: QSU92_06370.
* (2S,3R)-3-Hydroxybutane-1,2,3-tricarboxylate <=> Succinate. (2S,3R)-3-Hydroxybutane-1,2,3-tricarboxylate <=> Pyruvate + Succinate (R00409, EC 4.1.3.30). Catalysed by isocitrate/methylisocitrate lyase: aceA (QSU92_04140); methylisocitrate lyase: prpB (QSU92_06365).
* Propanoyl-CoA <=> Propionyladenylate. Propionyladenylate + CoA <=> AMP + Propanoyl-CoA (R00926, EC 6.2.1.1). Catalysed by acetyl-CoA synthetase: acs (QSU92_03210), acs (QSU92_17010).
* Propionyladenylate <=> Propanoate. ATP + Propanoate <=> Diphosphate + Propionyladenylate (R01354, EC 6.2.1.1). Catalysed by acetyl-CoA synthetase: acs.
* Thiamin diphosphate + 2-Oxobutanoate => 2-(alpha-Hydroxypropyl)thiamine diphosphate. 2-Oxobutanoate + Thiamin diphosphate <=> 2-(alpha-Hydroxypropyl)thiamine diphosphate + CO2 (R10996, EC 1.2.4.4). Catalysed by 2-oxoisovalerate dehydrogenase E1 component subunit alpha: QSU92_09810, pdhA (QSU92_16410); 2-oxoisovalerate dehydrogenase E1 component subunit beta: QSU92_09815, QSU92_16415; 2-oxoisovalerate dehydrogenase E1 component: QSU92_02935.
* 2-(alpha-Hydroxypropyl)thiamine diphosphate + Enzyme N6-(lipoyl)lysine <=> Enzyme N6-(S-propyldihydrolipoyl)lysine + Thiamin diphosphate (R10997, EC 1.2.4.4). Catalysed by 2-oxoisovalerate dehydrogenase E1 component subunit alpha: QSU92_09810, pdhA; 2-oxoisovalerate dehydrogenase E1 component subunit beta: QSU92_09815, QSU92_16415; 2-oxoisovalerate dehydrogenase E1 component: QSU92_02935.
* Enzyme N6-(S-propyldihydrolipoyl)lysine => Enzyme N6-(dihydrolipoyl)lysine + Propanoyl-CoA. Propanoyl-CoA + Enzyme N6-(dihydrolipoyl)lysine <=> CoA + Enzyme N6-(S-propyldihydrolipoyl)lysine (R10998, EC 2.3.1.168). Catalysed by 2-oxoisovalerate dehydrogenase E2 component (dihydrolipoyl transacylase): QSU92_16420.
* Enzyme N6-(dihydrolipoyl)lysine => Enzyme N6-(lipoyl)lysine. Enzyme N6-(dihydrolipoyl)lysine + NAD+ <=> Enzyme N6-(lipoyl)lysine + NADH + H+ (R07618, EC 1.8.1.4). Catalysed by dihydrolipoyl dehydrogenase: lpdA (QSU92_15735), lpdA (QSU92_17240).
* Propanoate <=> Propanoyl phosphate. ATP + Propanoate <=> ADP + Propanoyl phosphate (R01353, EC 2.7.2.1). Catalysed by acetate kinase: QSU92_03325.
* beta-Alanine <=> 3-Oxopropanoate. beta-Alanine + 2-Oxoglutarate <=> 3-Oxopropanoate + L-Glutamate (R00908, EC 2.6.1.19). Catalysed by 4-aminobutyrate aminotransferase / (S)-3-amino-2-methylpropionate transaminase / 5-aminovalerate transaminase: gabT (QSU92_04120).
* Acetyl-CoA => Malonyl-CoA. ATP + Acetyl-CoA + HCO3- <=> ADP + Orthophosphate + Malonyl-CoA (R00742, EC 6.4.1.2). Catalysed by acetyl-CoA/propionyl-CoA/long-chain acyl-CoA carboxylase, biotin carboxylase, biotin carboxyl carrier protein: QSU92_14080.
* (S)-Methylmalonate semialdehyde => Propanoyl-CoA. (S)-Methylmalonate semialdehyde + CoA + NAD+ <=> Propanoyl-CoA + CO2 + NADH + H+ (R00935, EC 1.2.1.27). Catalysed by malonate-semialdehyde dehydrogenase (acetylating) / methylmalonate-semialdehyde dehydrogenase: QSU92_11200.
* Succinate <=> Succinyl-CoA. ATP + Succinate + CoA <=> ADP + Orthophosphate + Succinyl-CoA (R00405, EC 6.2.1.5). Catalysed by succinyl-CoA synthetase alpha subunit: sucD (QSU92_13600); succinyl-CoA synthetase beta subunit: sucC (QSU92_13595).
* 2-Hydroxybutanoic acid <=> 2-Oxobutanoate. 2-Hydroxybutanoic acid + NAD+ <=> 2-Oxobutanoate + NADH + H+ (R01000, EC 1.1.1.27). Catalysed by L-lactate dehydrogenase: QSU92_07830.

Other genes on the map
* QSU92_14110
